D-alanine biosynthesis in Aquimarina algiphila

Class: Amino-acid biosynthesis. Proteins placed by automatic annotation (unreviewed entries).

Sub-pathway: D-alanine from L-alanine
Step 1 of 1: alanine racemase (EC 5.1.1.1). Genes: alr (FOF46_19880, A0A554VGC9)
  L-alanine = D-alanine [RHEA:20249]
